One subsystem of EMBL GEMs Lactobacillus ghanensis DSM 18630, a genome-scale metabolic model of Lactobacillus ghanensis DSM 18630: 89 reactions and 43 genes.
The model file names no subsystems; reactions are grouped by the subsystem or pathway that their identifiers have in BiGG, VMH, KEGG or MetaCyc, so a group may be only a fragment of its pathway.

reaction | equation | compartment | EC | gene rule | PMID
2-Acyl-sn-glycero-3-phosphatidate (n-C12:0) transporter via facilitated diffusion (periplasm) | 2-dodecanoyl-sn-glycerol 3-phosphate [periplasm] => 2-dodecanoyl-sn-glycerol 3-phosphate [cytosol] | several | - | - | -
2-Acyl-sn-glycero-3-phosphatidate (n-C14:0) transporter via facilitated diffusion (periplasm) | 2-tetradecanoyl-sn-glycerol 3-phosphate [periplasm] => 2-tetradecanoyl-sn-glycerol 3-phosphate [cytosol] | several | - | - | -
2-Acyl-sn-glycero-3-phosphatidate (n-C16:0) transporter via facilitated diffusion (periplasm) | 2-hexadecanoyl-sn-glycerol 3-phosphate [periplasm] => 2-hexadecanoyl-sn-glycerol 3-phosphate [cytosol] | several | - | - | -
2-Acyl-sn-glycero-3-phosphatidate (n-C16:1) transporter via facilitated diffusion (periplasm) | 2-hexadec-9-enoyl-sn-glycerol 3-phosphate [periplasm] => 2-hexadec-9-enoyl-sn-glycerol 3-phosphate [cytosol] | several | - | - | -
2-Acyl-sn-glycero-3-phosphatidate (n-C18:0) transporter via facilitated diffusion (periplasm) | 2-octadecanoyl-sn-glycerol 3-phosphate [periplasm] => 2-octadecanoyl-sn-glycerol 3-phosphate [cytosol] | several | - | - | -
2-Acyl-sn-glycero-3-phosphatidate (n-C18:1) transporter via facilitated diffusion (periplasm) | 2-octadec-11-enoyl-sn-glycerol 3-phosphate [periplasm] => 2-octadec-11-enoyl-sn-glycerol 3-phosphate [cytosol] | several | - | - | -
2-Acyl-sn-glycero-3-phosphoethanolamine (n-C14:0) transporter via facilitated diffusion (periplasm) | 2-Acyl-sn-glycero-3-phosphoethanolamine (n-C14:0) [periplasm] => 2-Acyl-sn-glycero-3-phosphoethanolamine (n-C14:0) [cytosol] | several | - | - | -
2-Acyl-sn-glycero-3-phosphoethanolamine (n-C14:1) transporter via facilitated diffusion (periplasm) | 2-Acyl-sn-glycero-3-phosphoethanolamine (n-C14:1) [periplasm] => 2-Acyl-sn-glycero-3-phosphoethanolamine (n-C14:1) [cytosol] | several | - | - | -
2-Acyl-sn-glycero-3-phosphoethanolamine (n-C16:0) transporter via facilitated diffusion (periplasm) | 2-Acyl-sn-glycero-3-phosphoethanolamine (n-C16:0) [periplasm] => 2-Acyl-sn-glycero-3-phosphoethanolamine (n-C16:0) [cytosol] | several | - | - | -
2-Acyl-sn-glycero-3-phosphoethanolamine (n-C16:1) transporter via facilitated diffusion (periplasm) | 2-Acyl-sn-glycero-3-phosphoethanolamine (n-C16:1) [periplasm] => 2-Acyl-sn-glycero-3-phosphoethanolamine (n-C16:1) [cytosol] | several | - | - | -
2-Acyl-sn-glycero-3-phosphoethanolamine (n-C18:0) transporter via facilitated diffusion (periplasm) | 2-Acyl-sn-glycero-3-phosphoethanolamine (n-C18:0) [periplasm] => 2-Acyl-sn-glycero-3-phosphoethanolamine (n-C18:0) [cytosol] | several | - | - | -
2-Acyl-sn-glycero-3-phosphoethanolamine (n-C18:1) transporter via facilitated diffusion (periplasm) | 2-Acyl-sn-glycero-3-phosphoethanolamine (n-C18:1) [periplasm] => 2-Acyl-sn-glycero-3-phosphoethanolamine (n-C18:1) [cytosol] | several | - | - | -
2-Acyl-sn-glycero-3-phosphoglycerol (n-C12:0) transporter via facilitated diffusion (periplasm) | 2-Acyl-sn-glycero-3-phosphoglycerol (n-C12:0) [periplasm] => 2-Acyl-sn-glycero-3-phosphoglycerol (n-C12:0) [cytosol] | several | - | - | -
2-Acyl-sn-glycero-3-phosphoglycerol (n-C14:0) transporter via facilitated diffusion (periplasm) | 2-Acyl-sn-glycero-3-phosphoglycerol (n-C14:0) [periplasm] => 2-Acyl-sn-glycero-3-phosphoglycerol (n-C14:0) [cytosol] | several | - | - | -
2-Acyl-sn-glycero-3-phosphoglycerol (n-C16:0) transporter via facilitated diffusion (periplasm) | 2-Acyl-sn-glycero-3-phosphoglycerol (n-C16:0) [periplasm] => 2-Acyl-sn-glycero-3-phosphoglycerol (n-C16:0) [cytosol] | several | - | - | -
2-Acyl-sn-glycero-3-phosphoglycerol (n-C18:1) transporter via facilitated diffusion (periplasm) | 2-Acyl-sn-glycero-3-phosphoglycerol (n-C18:1) [periplasm] => 2-Acyl-sn-glycero-3-phosphoglycerol (n-C18:1) [cytosol] | several | - | - | -
3OXOADPt LPAREN pp RPAREN | H+ [periplasm] + 3-Oxoadipate [periplasm] <=> H+ [cytosol] + 3-Oxoadipate [cytosol] | several | - | - | -
4 hydroxyphenylacetate transport in via proton symport periplasm | H+ [periplasm] + 4-Hydroxyphenylacetate [periplasm] => H+ [cytosol] + 4-Hydroxyphenylacetate [cytosol] | several | - | FC89_RS06520 or FC89_RS11920 | -
Adenosine transport in via proton symport (periplasm) | Adenosine [periplasm] + H+ [periplasm] <=> Adenosine [cytosol] + H+ [cytosol] | several | - | - | -
L-alanine transport in via proton symport (periplasm) | L-Alanine [periplasm] + H+ [periplasm] => L-Alanine [cytosol] + H+ [cytosol] | several | - | FC89_RS07505 | -
L-arabinose transport via proton symport (periplasm) | L-Arabinose [periplasm] + H+ [periplasm] <=> L-Arabinose [cytosol] + H+ [cytosol] | several | - | FC89_RS07100 | -
L-arginine transport via ABC system (periplasm) | ATP [cytosol] + H2O [cytosol] + L-Arginine [periplasm] => ADP [cytosol] + L-Arginine [cytosol] + H+ [cytosol] + Phosphate [cytosol] | several | 3.6.3.21 | uvrA and WP_057872161.1 | -
Arginine/ornithine antiporter (periplasm) | Ornithine [cytosol] + L-Arginine [periplasm] <=> L-Arginine [cytosol] + Ornithine [periplasm] | several | - | WP_057871263.1 | -
Beta-alanine transport in via proton symport (periplasm) | Beta-Alanine [periplasm] + H+ [periplasm] => Beta-Alanine [cytosol] + H+ [cytosol] | several | - | FC89_RS07505 | -
Butyrate transport via proton symport, reversible (periplasm) | Butyrate (n-C4:0) [periplasm] + H+ [periplasm] <=> Butyrate (n-C4:0) [cytosol] + H+ [cytosol] | several | - | - | -
Benzyl alcohol transport in via proton symport (periplasm) | H+ [periplasm] + Benzyl alcohol [periplasm] => H+ [cytosol] + Benzyl alcohol [cytosol] | several | - | - | -
Benzoate transport in via proton symport (periplasm) | H+ [periplasm] + Benzoate [periplasm] => H+ [cytosol] + Benzoate [cytosol] | several | - | WP_057870765.1 | -
Catechol transport via diffusion   periplasm | Catechol [periplasm] <=> Catechol [cytosol] | several | - | - | -
Cellobiose transport via PEPPyr PTS | Phosphoenolpyruvate [cytosol] + Cellobiose [extracellular space] => Pyruvate [cytosol] + 6pgg c [cytosol] | several | - | (FC89_RS03360 and ptsP and FC89_RS04040) or (FC89_RS03355 and FC89_RS03360 and ptsP and FC89_RS04040 and FC89_RS08625) | -
CO2 transporter via diffusion (periplasm) | CO2 [periplasm] <=> CO2 [cytosol] | several | - | none (spontaneous) | -
L-carnitine outward transport (H+ antiport) | L-Carnitine [periplasm] + H+ [periplasm] <=> L-Carnitine [cytosol] + H+ [cytosol] | several | - | - | -
Copper transport via ABC system (periplasm) | ATP [cytosol] + H2O [cytosol] + Cu2+ [periplasm] => ADP [cytosol] + Cu2+ [cytosol] + H+ [cytosol] + Phosphate [cytosol] | several | 3.6.3.4 | FC89_RS10035 | -
Cytidine transport in via proton symport (periplasm) | Cytidine [periplasm] + H+ [periplasm] <=> Cytidine [cytosol] + H+ [cytosol] | several | - | - | -
D-alanine transport in via proton symport (periplasm) | D-Alanine [periplasm] + H+ [periplasm] => D-Alanine [cytosol] + H+ [cytosol] | several | - | FC89_RS07505 | -
D-arabinose transport via proton antiport (periplasm) | H+ [periplasm] + D Arabinose [cytosol] => H+ [cytosol] + D Arabinose [periplasm] | several | - | FC89_RS08100 | -
D-serine transport in via proton symport (periplasm) | H+ [periplasm] + D-Serine [periplasm] => H+ [cytosol] + D-Serine [cytosol] | several | - | FC89_RS07505 | -
Ethanol reversible transport via diffusion (periplasm) | Ethanol [periplasm] <=> Ethanol [cytosol] | several | - | none (spontaneous) | -
Iron (II) transport via ABC system (GTP) (periplasm) | GTP [cytosol] + H2O [cytosol] + Fe2+ [periplasm] => Fe2+ [cytosol] + GDP [cytosol] + H+ [cytosol] + Phosphate [cytosol] | several | - | yihA | -
Iron (III) transport via ABC system (GTP) (periplasm) | GTP [cytosol] + H2O [cytosol] + Fe3+ [periplasm] => Fe3+ [cytosol] + GDP [cytosol] + H+ [cytosol] + Phosphate [cytosol] | several | - | yihA | -
D-fructuronate transport via proton symport, reversible (periplasm) | D-Fructuronate [periplasm] + H+ [periplasm] <=> D-Fructuronate [cytosol] + H+ [cytosol] | several | - | FC89_RS07265 | -
D-galactonate transport via proton symport (periplasm) | D-Galactonate [periplasm] + H+ [periplasm] => D-Galactonate [cytosol] + H+ [cytosol] | several | - | FC89_RS11920 | -
D-galactarte transport via proton symport, reversible (periplasm) | D-Galactarate [periplasm] + H+ [periplasm] <=> D-Galactarate [cytosol] + H+ [cytosol] | several | - | FC89_RS11920 | -
D-galactose transport in via proton symport (periplasm) | D-Galactose [periplasm] + H+ [periplasm] => D-Galactose [cytosol] + H+ [cytosol] | several | - | FC89_RS01460 | -
D-gluconate transport via proton symport, reversible (periplasm) | D-Gluconate [periplasm] + H+ [periplasm] <=> D-Gluconate [cytosol] + H+ [cytosol] | several | - | FC89_RS07265 | -
D-glucarate transport via proton symport, reversible (periplasm) | D-Glucarate [periplasm] + H+ [periplasm] <=> D-Glucarate [cytosol] + H+ [cytosol] | several | - | FC89_RS11920 | -
D-glucose transport in via proton symport (periplasm) | D-Glucose [periplasm] + H+ [periplasm] => D-Glucose [cytosol] + H+ [cytosol] | several | - | FC89_RS01460 | -
Glycerol transport via channel (periplasm) | Glycerol [cytosol] <=> Glycerol [periplasm] | several | - | none (spontaneous) | -
Glycine transport in via proton symport (periplasm) | Glycine [periplasm] + H+ [periplasm] => Glycine [cytosol] + H+ [cytosol] | several | - | FC89_RS07505 | -
H2O transport via diffusion (periplasm) | H2O [periplasm] <=> H2O [cytosol] | several | - | none (spontaneous) | -
L-histidine transport via ABC system (periplasm) | ATP [cytosol] + H2O [cytosol] + L-Histidine [periplasm] => ADP [cytosol] + H+ [cytosol] + L-Histidine [cytosol] + Phosphate [cytosol] | several | 3.6.3.21 | uvrA and WP_057872161.1 | -
H+/K+ gastric/non-gastric P-ATPase and ABC ATPase (periplasm) | ATP [cytosol] + H2O [cytosol] + Potassium [periplasm] => ADP [cytosol] + Potassium [cytosol] + Phosphate [cytosol] + H+ [periplasm] | several | 3.6.3.12 | kdpA and kdpB and kdpC | -
3-(3-hydroxyphenyl)propionate transport via proton symport, reversible (periplasm) | 3-(3-hydroxy-phenyl)propionate [periplasm] + H+ [periplasm] <=> 3-(3-hydroxy-phenyl)propionate [cytosol] + H+ [cytosol] | several | - | WP_057870765.1 | -
Hypoxanthine transport (periplasm) | Hypoxanthine [periplasm] <=> Hypoxanthine [cytosol] | several | - | - | -
Isethionate transport via ABC system (periplasm) | ATP [cytosol] + H2O [cytosol] + Isethionic acid [periplasm] => ADP [cytosol] + H+ [cytosol] + Isethionic acid [cytosol] + Phosphate [cytosol] | several | - | FC89_RS08545 and FC89_RS08550 and WP_083485459.1 | -
L-lysine transport via ABC system (periplasm) | ATP [cytosol] + H2O [cytosol] + L-Lysine [periplasm] => ADP [cytosol] + H+ [cytosol] + L-Lysine [cytosol] + Phosphate [cytosol] | several | 3.6.3.21 | uvrA and WP_057872161.1 | -
L-lysine transport in via proton symport (periplasm) | H+ [periplasm] + L-Lysine [periplasm] => H+ [cytosol] + L-Lysine [cytosol] | several | - | FC89_RS07540 | -
L-Lyxose transport via proton symport (periplasm) | H+ [periplasm] + L-Lyxose [periplasm] => H+ [cytosol] + L-Lyxose [cytosol] | several | - | - | -
Melibiose transport in via symport (periplasm) | H+ [periplasm] + Melibiose [periplasm] => H+ [cytosol] + Melibiose [cytosol] | several | - | WP_083485397.1 | -
Methanol reversible transport via diffusion (periplasm) | Methanol [periplasm] <=> Methanol [cytosol] | several | - | none (spontaneous) | -
Methanesulfonate transport via ABC system (periplasm) | ATP [cytosol] + H2O [cytosol] + Methanesulfonate [periplasm] => ADP [cytosol] + H+ [cytosol] + Methanesulfonate [cytosol] + Phosphate [cytosol] | several | - | FC89_RS08545 and FC89_RS08550 and WP_083485459.1 | -
Phosphatidate transport via ABC system (n-C12:0, periplasm) | ATP [cytosol] + H2O [cytosol] + 1,2-didodecanoyl-sn-glycerol 3-phosphate [cytosol] => ADP [cytosol] + H+ [cytosol] + Phosphate [cytosol] + 1,2-didodecanoyl-sn-glycerol 3-phosphate [periplasm] | several | - | FC89_RS10365 | -
Phosphatidate transport via ABC system (n-C14:0, periplasm) | ATP [cytosol] + H2O [cytosol] + 1,2-ditetradecanoyl-sn-glycerol 3-phosphate [cytosol] => ADP [cytosol] + H+ [cytosol] + Phosphate [cytosol] + 1,2-ditetradecanoyl-sn-glycerol 3-phosphate [periplasm] | several | - | FC89_RS10365 | -
Phosphatidate transport via ABC system (n-C16:0, periplasm) | ATP [cytosol] + H2O [cytosol] + 1,2-dihexadecanoyl-sn-glycerol 3-phosphate [cytosol] => ADP [cytosol] + H+ [cytosol] + Phosphate [cytosol] + 1,2-dihexadecanoyl-sn-glycerol 3-phosphate [periplasm] | several | - | FC89_RS10365 | -
Phosphatidate transport via ABC system (n-C16:1, periplasm) | ATP [cytosol] + H2O [cytosol] + 1,2-dihexadec-9-enoyl-sn-glycerol 3-phosphate [cytosol] => ADP [cytosol] + H+ [cytosol] + Phosphate [cytosol] + 1,2-dihexadec-9-enoyl-sn-glycerol 3-phosphate [periplasm] | several | - | FC89_RS10365 | -
Phosphatidate transport via ABC system (n-C18:0, periplasm) | ATP [cytosol] + H2O [cytosol] + 1,2-dioctadecanoyl-sn-glycerol 3-phosphate [cytosol] => ADP [cytosol] + H+ [cytosol] + Phosphate [cytosol] + 1,2-dioctadecanoyl-sn-glycerol 3-phosphate [periplasm] | several | - | FC89_RS10365 | -
Phosphatidate transport via ABC system (n-C18:1, periplasm) | ATP [cytosol] + H2O [cytosol] + 1,2-dioctadec-11-enoyl-sn-glycerol 3-phosphate [cytosol] => ADP [cytosol] + H+ [cytosol] + Phosphate [cytosol] + 1,2-dioctadec-11-enoyl-sn-glycerol 3-phosphate [periplasm] | several | - | FC89_RS10365 | -
Phosphatidylethanolamine transport via ABC system (n-C14:0, periplasm) | ATP [cytosol] + H2O [cytosol] + Phosphatidylethanolamine (ditetradecanoyl, n-C14:0) [cytosol] => ADP [cytosol] + H+ [cytosol] + Phosphate [cytosol] + Phosphatidylethanolamine (ditetradecanoyl, n-C14:0) [periplasm] | several | - | FC89_RS10365 | -
Phosphatidylethanolamine transport via ABC system (n-C14:1, periplasm) | ATP [cytosol] + H2O [cytosol] + Phosphatidylethanolamine (ditetradec-7-enoyl, n-C14:1) [cytosol] => ADP [cytosol] + H+ [cytosol] + Phosphate [cytosol] + Phosphatidylethanolamine (ditetradec-7-enoyl, n-C14:1) [periplasm] | several | - | FC89_RS10365 | -
Phosphatidylethanolamine transport via ABC system (n-C16:0, periplasm) | ATP [cytosol] + H2O [cytosol] + Phosphatidylethanolamine (dihexadecanoyl, n-C16:0) [cytosol] => ADP [cytosol] + H+ [cytosol] + Phosphate [cytosol] + Phosphatidylethanolamine (dihexadecanoyl, n-C16:0) [periplasm] | several | - | FC89_RS10360 or FC89_RS10365 | -
Phosphatidylethanolamine transport via ABC system (n-C16:1, periplasm) | ATP [cytosol] + H2O [cytosol] + Phosphatidylethanolamine (dihexadec-9enoyl, n-C16:1) [cytosol] => ADP [cytosol] + H+ [cytosol] + Phosphate [cytosol] + Phosphatidylethanolamine (dihexadec-9enoyl, n-C16:1) [periplasm] | several | - | FC89_RS10360 or FC89_RS10365 | -
Phosphatidylethanolamine transport via ABC system (n-C18:0, periplasm) | ATP [cytosol] + H2O [cytosol] + Phosphatidylethanolamine (dioctadecanoyl, n-C18:0) [cytosol] => ADP [cytosol] + H+ [cytosol] + Phosphate [cytosol] + Phosphatidylethanolamine (dioctadecanoyl, n-C18:0) [periplasm] | several | - | FC89_RS10360 or FC89_RS10365 | -
Phosphatidylethanolamine transport via ABC system (n-C18:1, periplasm) | ATP [cytosol] + H2O [cytosol] + Phosphatidylethanolamine (dioctadec-11-enoyl, n-C18:1) [cytosol] => ADP [cytosol] + H+ [cytosol] + Phosphate [cytosol] + Phosphatidylethanolamine (dioctadec-11-enoyl, n-C18:1) [periplasm] | several | - | FC89_RS10360 or FC89_RS10365 | -
Phosphatidylglycerol transport via ABC system (n-C12:0, periplasm) | ATP [cytosol] + H2O [cytosol] + Phosphatidylglycerol (didodecanoyl, n-C12:0) [cytosol] => ADP [cytosol] + H+ [cytosol] + Phosphate [cytosol] + Phosphatidylglycerol (didodecanoyl, n-C12:0) [periplasm] | several | - | FC89_RS10365 | -
Phosphatidylglycerol transport via ABC system (n-C14:0, periplasm) | ATP [cytosol] + H2O [cytosol] + Phosphatidylglycerol (ditetradecanoyl, n-C14:0) [cytosol] => ADP [cytosol] + H+ [cytosol] + Phosphate [cytosol] + Phosphatidylglycerol (ditetradecanoyl, n-C14:0) [periplasm] | several | - | FC89_RS10365 | -
Phosphatidylglycerol transport via ABC system (n-C16:0, periplasm) | ATP [cytosol] + H2O [cytosol] + Phosphatidylglycerol (dihexadecanoyl, n-C16:0) [cytosol] => ADP [cytosol] + H+ [cytosol] + Phosphate [cytosol] + Phosphatidylglycerol (dihexadecanoyl, n-C16:0) [periplasm] | several | - | FC89_RS10365 | -
Phosphatidylglycerol transport via ABC system (n-C18:1, periplasm) | ATP [cytosol] + H2O [cytosol] + Phosphatidylglycerol (dioctadec-11-enoyl, n-C18:1) [cytosol] => ADP [cytosol] + H+ [cytosol] + Phosphate [cytosol] + Phosphatidylglycerol (dioctadec-11-enoyl, n-C18:1) [periplasm] | several | - | FC89_RS10365 | -
H+/Propionate symporter (periplasm) | H+ [periplasm] + Propionate (n-C3:0) [periplasm] => H+ [cytosol] + Propionate (n-C3:0) [cytosol] | several | - | - | -
Psicoselysine transport via proton symport (periplasm) | H+ [periplasm] + Psicoselysine [periplasm] => H+ [cytosol] + Psicoselysine [cytosol] | several | - | - | -
Putrescine transport in via proton symport | H+ [periplasm] + Putrescine [periplasm] => H+ [cytosol] + Putrescine [cytosol] | several | - | FC89_RS06900 | -
D-ribose transport via ABC system (periplasm) | ATP [cytosol] + H2O [cytosol] + D-Ribose [periplasm] => ADP [cytosol] + H+ [cytosol] + Phosphate [cytosol] + D-Ribose [cytosol] | several | 3.6.3.17 | FC89_RS08855 | -
Taurine transport via ABC system (periplasm) | ATP [cytosol] + H2O [cytosol] + Taurine [periplasm] => ADP [cytosol] + H+ [cytosol] + Phosphate [cytosol] + Taurine [cytosol] | several | 3.6.3.36 | FC89_RS08545 and FC89_RS08550 and WP_083485459.1 | -
L-valine reversible transport via proton symport (periplasm) | H+ [periplasm] + L-Valine [periplasm] <=> H+ [cytosol] + L-Valine [cytosol] | several | - | - | -
D-xylose transport in via proton symport (periplasm) | H+ [periplasm] + D-Xylose [periplasm] => H+ [cytosol] + D-Xylose [cytosol] | several | - | FC89_RS05600 or FC89_RS07250 | -
Calcium transport via ABC system (periplasm) | ATP [cytosol] + Calcium [cytosol] + H2O [cytosol] => ADP [cytosol] + H+ [cytosol] + Phosphate [cytosol] + Calcium [periplasm] | several | 3.6.3.8 | - | -
Calcium transport via ABC system (periplasm) | ATP [cytosol] + H2O [cytosol] + Calcium [periplasm] => ADP [cytosol] + Calcium [cytosol] + H+ [cytosol] + Phosphate [cytosol] | several | 3.6.3.8 | FC89_RS10865 | -
L-cysteine export via ABC system (cytoplasm to periplasm) | ATP [cytosol] + L-Cysteine [cytosol] + H2O [cytosol] => ADP [cytosol] + H+ [cytosol] + Phosphate [cytosol] + L-Cysteine [periplasm] | several | 3.6.3.21 | cydD and cydC | -
L-cysteine uptake via ABC system (periplasm) | ATP [cytosol] + H2O [cytosol] + L-Cysteine [periplasm] => ADP [cytosol] + L-Cysteine [cytosol] + H+ [cytosol] + Phosphate [cytosol] | several | 3.6.3.21 | FC89_RS05985 and FC89_RS06000 and WP_083485394.1 | -
Glutathione export via ABC system (cytoplasm to periplasm) | ATP [cytosol] + Reduced glutathione [cytosol] + H2O [cytosol] => ADP [cytosol] + H+ [cytosol] + Phosphate [cytosol] + Reduced glutathione [periplasm] | several | - | FC89_RS09595 or (cydD and cydC) | -
Reduced glutathione via ABC system (periplasm) | ATP [cytosol] + H2O [cytosol] + Reduced glutathione [periplasm] => ADP [cytosol] + Reduced glutathione [cytosol] + H+ [cytosol] + Phosphate [cytosol] | several | - | FC89_RS06915 and FC89_RS06920 and FC89_RS06925 and FC89_RS10915 | -

Subsystem: Transport, Inner Membrane